Organism: Gloeobacter violaceus PCC 7421. Proteins placed by automatic annotation (unreviewed entries).

Other members. Genes: glr2245 (Q7NID8)

Pathway: Fe-Mo cofactor biosynthesis (cofactor biosynthesis) in Gloeobacter violaceus PCC 7421.
